One subsystem of EMBL GEMs Alteromonas australica H 17, a genome-scale metabolic model of Alteromonas australica H 17: 3 reactions and 1 gene.
The model file names no subsystems; reactions are grouped by the subsystem or pathway that their identifiers have in BiGG, VMH, KEGG or MetaCyc, so a group may be only a fragment of its pathway.

1. Deoxyadenosine kinase, EC 2.7.1.76
   ATP + Deoxyadenosine -> ADP + DAMP + H+  (cytosol)

2. Deoxyguanosine kinase, EC 2.7.1.113, 2.7.1.145, 2.7.1.74
   ATP + Deoxyguanosine -> ADP + DGMP + H+  (cytosol)

3. Gnnuc, EC 3.2.2.8
   Guanosine + H2O -> Guanine + D-Ribose  (cytosol)
   Genes: EP13_RS13790

Subsystem: Purine metabolism